52773.3 (emmamglass/PATHGENN): beta-Alanine metabolism
Organism: Schaalia meyeri
3 reactions and 3 genes.
The model file names no subsystems; reactions are grouped by the subsystem or pathway that their identifiers have in BiGG, VMH, KEGG or MetaCyc, so a group may be only a fragment of its pathway.
Gene identifiers with a prefix, such as amy:ADJ76_00155, appear to be sequence matches in KEGG and can belong to other species.

- L-Aspartate + H+ => beta-Alanine + CO2 in the cytosol. L-Aspartate 1-Carboxy-Lyase (Beta-Alanine-Forming) (EC 4.1.1.11, 4.1.1.15), encoded by amy:ADJ76_00155.
- beta-Alanine + Pantoate + ATP => PAN + PPi + AMP + 2 H+ in the cytosol. Pantoate:Beta-Alanine Ligase (Amp-Forming) (EC 6.3.2.1), encoded by amy:ADJ76_00150.
- 3-Hydroxypropanoyl-CoA <=> Acrylyl-CoA + H2O in the cytosol. 3-Hydroxypropionyl-CoA hydro-lyase (EC 4.2.1.116, 4.2.1.17), encoded by dex:HWD60_13890.

Genes: amy:ADJ76_00150, amy:ADJ76_00155, dex:HWD60_13890